Organism: Cellulosilyticum lentocellum DSM 5427, genome GCF_000178835.2 (Clostridia); 2 of 3 orthologous groups of one pathway present.

- ThrB, Homoserine kinase (COG0083; EC 2.7.1.39): CLOLE_RS08225 (WP_013656636.1, 302 aa)
  L-homoserine + ATP = O-phospho-L-homoserine + ADP + H(+)
- ThrC, Threonine synthase (COG0498; EC 4.2.3.1): CLOLE_RS06975 (WP_013656380.1, 492 aa)
  O-phospho-L-homoserine + H2O = L-threonine + phosphate
Not found in this genome: SrkA (COG2334)

Pathway or system: Threonine biosynthesis.
